PSMG2
Organism: Homo sapiens

Predicted complexes listed under this subunit:
- ASPHD1, FAM89B, PSMG2 [hu.MAP3]
- XYLB, VAV2, THOP1, PSMG2 [Havugimana2012]
- GSS, PSMG4, PSMF1, PSMG2, PSMG3, ADA2 [hu.MAP2]